A KEGG organism pathway
Organism: Brucella intermedia (Prokaryotes > Bacteria > Alphaproteobacteria > Brucella)
Derived from the reference map by orthology, which does not show that the pathway is active here.

Reactions
Trinitrotoluene => 4-Hydroxylamino-2,6-dinitrotoluene. Trinitrotoluene + 2 NADPH + 2 H+ <=> 4-Hydroxylamino-2,6-dinitrotoluene + 2 NADP+ + H2O (R08014, EC 1.-.-.-). Catalysed by N-ethylmaleimide reductase: IAR37_12090.
Trinitrotoluene => 4-Hydroxylamino-2,6-dinitrotoluene. Trinitrotoluene + 2 NADH + 2 H+ <=> 4-Hydroxylamino-2,6-dinitrotoluene + 2 NAD+ + H2O (R08017, EC 1.-.-.-). Catalysed by N-ethylmaleimide reductase: IAR37_12090.
Trinitrotoluene => 2-Hydroxylamino-4,6-dinitrotoluene. Trinitrotoluene + 2 NADH + 2 H+ <=> 2-Hydroxylamino-4,6-dinitrotoluene + 2 NAD+ + H2O (R08042, EC 1.-.-.-). Catalysed by N-ethylmaleimide reductase: IAR37_12090.

This pathway is Nitrotoluene degradation - Brucella intermedia.
KEGG pathway oin00633
Class: Metabolism > Xenobiotics biodegradation and metabolism
